Organism: Musa acuminata
Source: MapMan bin assignment (PLAZA 5.0)

Genes assigned to this bin (9):
Ma01_g03690 Ma02_g15650 Ma02_g17720 Ma06_g01930 Ma06_g09270 Ma08_g19640 Ma09_g25510 Ma10_g10140 Ma10_g26830

MapMan bin: Phytohormone action > abscisic acid > perception and signalling > receptor activities > recruitment factor (CAR)
Identifier: 11.1.2.1.2
Parent bin: Phytohormone action > abscisic acid > perception and signalling > receptor activities
